Organism: Anoxybacillus suryakundensis. Proteins placed by automatic annotation (unreviewed entries).

Sub-pathway: (S)-tetrahydrodipicolinate from L-aspartate
Step 1 of 4: aspartate kinase (EC 2.7.2.4). Genes: Ga0061060_10765 (A0A0K6GNC8), Ga0061060_11513 (A0A0K6GQA2)
  L-aspartate + ATP = 4-phospho-L-aspartate + ADP [RHEA:23776]
Step 2 of 4: aspartate-semialdehyde dehydrogenase (EC 1.2.1.11). Genes: asd (Ga0061060_10766, A0A0K6GMT3)
  L-aspartate 4-semialdehyde + phosphate + NADP(+) = 4-phospho-L-aspartate + NADPH + H(+) [RHEA:24284]
Step 3 of 4: 4-hydroxy-tetrahydrodipicolinate synthase (EC 4.3.3.7). Genes: dapA (Ga0061060_10764, A0A0K6GMZ8)
  L-aspartate 4-semialdehyde + pyruvate = (2S,4S)-4-hydroxy-2,3,4,5-tetrahydrodipicolinate + H2O + H(+) [RHEA:34171]
Step 4 of 4: 4-hydroxy-tetrahydrodipicolinate reductase (EC 1.17.1.8). Genes: dapB (Ga0061060_10468, A0A0K6GLS0)
  (S)-2,3,4,5-tetrahydrodipicolinate + NAD(+) + H2O = (2S,4S)-4-hydroxy-2,3,4,5-tetrahydrodipicolinate + NADH + H(+) [RHEA:35323]
  (S)-2,3,4,5-tetrahydrodipicolinate + NADP(+) + H2O = (2S,4S)-4-hydroxy-2,3,4,5-tetrahydrodipicolinate + NADPH + H(+) [RHEA:35331]

Sub-pathway: LL-2,6-diaminopimelate from (S)-tetrahydrodipicolinate (acetylase route)
Step 1 of 3: tetrahydrodipicolinate N-acetyltransferase (EC 2.3.1.89). Genes: dapH (Ga0061060_10265, A0A0K6GK24)
  (S)-2,3,4,5-tetrahydrodipicolinate + acetyl-CoA + H2O = L-2-acetamido-6-oxoheptanedioate + CoA [RHEA:13085]
Step 3 of 3: N-acetyldiaminopimelate deacetylase (EC 3.5.1.47). Genes: Ga0061060_10264 (A0A0K6GKF3)
  N-acetyl-(2S,6S)-2,6-diaminopimelate + H2O = (2S,6S)-2,6-diaminopimelate + acetate [RHEA:20405]

Sub-pathway: DL-2,6-diaminopimelate from LL-2,6-diaminopimelate
Step 1 of 1: diaminopimelate epimerase (EC 5.1.1.7). Genes: dapF (Ga0061060_11029, A0A0K6GPI6)
  (2S,6S)-2,6-diaminopimelate = meso-2,6-diaminopimelate [RHEA:15393]

Sub-pathway: L-lysine from DL-2,6-diaminopimelate
Step 1 of 1: diaminopimelate decarboxylase (EC 4.1.1.20). Genes: lysA (Ga0061060_104175, A0A0K6GM57)
  meso-2,6-diaminopimelate + H(+) = L-lysine + CO2 [RHEA:15101]

Pathway: L-lysine biosynthesis via DAP pathway (amino-acid biosynthesis) in Anoxybacillus suryakundensis.
